L-threonine biosynthesis in Protaetiibacter larvae

Class: Amino-acid biosynthesis. Proteins placed by automatic annotation (unreviewed entries).

Sub-pathway: L-threonine from L-aspartate
Step 1 of 5: aspartate kinase (EC 2.7.2.4). Genes: FLP23_00960 (A0A5C1Y643)
  L-aspartate + ATP = 4-phospho-L-aspartate + ADP [RHEA:23776]
Step 2 of 5: aspartate-semialdehyde dehydrogenase (EC 1.2.1.11). Genes: asd (FLP23_00940, A0A5C1Y4M7)
  L-aspartate 4-semialdehyde + phosphate + NADP(+) = 4-phospho-L-aspartate + NADPH + H(+) [RHEA:24284]
Step 3 of 5: homoserine dehydrogenase (EC 1.1.1.3). Genes: FLP23_10410 (A0A5C1Y8Z8)
  L-homoserine + NAD(+) = L-aspartate 4-semialdehyde + NADH + H(+) [RHEA:15757]
  L-homoserine + NADP(+) = L-aspartate 4-semialdehyde + NADPH + H(+) [RHEA:15761]
Step 4 of 5: homoserine kinase (EC 2.7.1.39). Genes: thrB (FLP23_10400, A0A5C1YB17)
  L-homoserine + ATP = O-phospho-L-homoserine + ADP + H(+) [RHEA:13985]
Step 5 of 5: threonine synthase (EC 4.2.3.1). Genes: FLP23_10405 (A0A5C1Y9N9)
  O-phospho-L-homoserine + H2O = L-threonine + phosphate [RHEA:10840]
